Peptidyl-diphthamide biosynthesis in Naematelia encephala

Class: Protein modification. Proteins placed by automatic annotation (unreviewed entries).

Member: 2-(3-amino-3-carboxypropyl)histidine synthase (EC 2.5.1.108). Genes: BCR39DRAFT_598649 (A0A1Y2B524)
  L-histidyl-[translation elongation factor 2] + S-adenosyl-L-methionine = 2-[(3S)-amino-3-carboxypropyl]-L-histidyl-[translation elongation factor 2] + S-methyl-5'-thioadenosine + H(+) [RHEA:36783]
Member: diphthine methyl ester synthase (EC 2.1.1.314). Genes: BCR39DRAFT_261092 (A0A1Y2AUK8)
  2-[(3S)-amino-3-carboxypropyl]-L-histidyl-[translation elongation factor 2] + 4 S-adenosyl-L-methionine = diphthine methyl ester-[translation elongation factor 2] + 4 S-adenosyl-L-homocysteine + 3 H(+) [RHEA:42652]
Member. Genes: BCR39DRAFT_564122 (A0A1Y2BDC4)
  [3Fe-4S](1+)-[protein] + Fe(2+)-[Dph3] = [3Fe-4S](0)-[protein] + Fe(3+)-[Dph3] [RHEA:71235]
  2 [3Fe-4S](0)-[protein] + 2 Fe(2+)-[Dph3] + NADH = 2 [4Fe-4S](1+)-[protein] + 2 [Dph3] + NAD(+) + H(+) [RHEA:71239]
Other members. Genes: BCR39DRAFT_360501 (A0A1Y2ALD6)
